Heme biosynthesis in Halolamina sp. CBA1230

Genome GCF_002025255.2 (Euryarchaeota); 9 of 14 orthologous groups present.

- GlnS, Glutamyl-tRNA synthetase (COG0008; EC 6.1.1.17): B4589_RS11130 (WP_079234338.1, 573 aa)
  tRNA(Glu) + L-glutamate + ATP = L-glutamyl-tRNA(Glu) + AMP + diphosphate
- HemA, Glutamyl-tRNA reductase (COG0373; EC 1.2.1.70): B4589_RS09400 (WP_255246066.1, 421 aa)
  (S)-4-amino-5-oxopentanoate + tRNA(Glu) + NADP(+) = L-glutamyl-tRNA(Glu) + NADPH + H(+)
- HemL, Glutamate-1-semialdehyde aminotransferase (COG0001; EC 5.4.3.8): B4589_RS09295 (WP_079234010.1, 450 aa), B4589_RS12600 (WP_079234598.1, 446 aa)
  (S)-4-amino-5-oxopentanoate = 5-aminolevulinate
- HemB, Delta-aminolevulinic acid dehydratase (porphobilinogen synthase) (COG0113; EC 4.2.1.24): B4589_RS07035 (WP_079233593.1, 334 aa)
  2 5-aminolevulinate = porphobilinogen + 2 H2O + H(+)
- HemC, Porphobilinogen deaminase (COG0181; EC 2.5.1.61): B4589_RS12595 (WP_079234597.1, 382 aa)
  4 porphobilinogen + H2O = hydroxymethylbilane + 4 NH4(+)
- HemD, Uroporphyrinogen-III synthase (COG1587; EC 4.2.1.75): B4589_RS12590 (WP_079234596.1, 242 aa)
  hydroxymethylbilane = uroporphyrinogen III + H2O
- HemE, Uroporphyrinogen-III decarboxylase (COG0407; EC 4.1.1.37): B4589_RS05130 (WP_079233262.1, 337 aa)
  uroporphyrinogen III + 4 H(+) = coproporphyrinogen III + 4 CO2
- HemY, Protoporphyrinogen IX oxidase (COG1232; EC 1.3.3.4): B4589_RS05140 (WP_255246129.1, 450 aa), B4589_RS05570 (WP_079233342.1, 438 aa), B4589_RS06660 (WP_079233531.1, 419 aa)
  protoporphyrinogen IX + 3 O2 = protoporphyrin IX + 3 H2O2
- HemH, Protoheme ferro-lyase (ferrochelatase) (COG0276; EC 4.99.1.1): B4589_RS05145 (WP_079233264.1, 348 aa)
Not found in this genome: HemF (COG0408), HemN (COG0635), FldA (COG0716), HemJ (COG1981), CysG2 (COG1648)
